Organism: Arabidopsis thaliana
Source: MapMan bin assignment (Mercator4 X4, Ensembl Plants 39)

Genes assigned to this bin (3):
- AT1G24090 (RNase H family protein)
- AT3G01410 (Polynucleotidyl transferase, ribonuclease H-like superfamily protein)
- AT5G51080 (RNase H family protein)

MapMan bin: RNA biosynthesis > RNA polymerase II-dependent transcription > transcription termination > R-loop removal > ribonuclease H1
Identifier: 15.3.8.4.1
Parent bin: RNA biosynthesis > RNA polymerase II-dependent transcription > transcription termination > R-loop removal
